Pathway: Taurine and hypotaurine metabolism - Phyllopteryx taeniolatus (common seadragon)
KEGG pathway ptao00430
Organism: Phyllopteryx taeniolatus (common seadragon) (Eukaryotes > Animals > Fishes > other Teleostei)
Projected from a reference pathway through KEGG orthologs, so not all of it need apply to this organism.
Class: Metabolism > Metabolism of other amino acids

Reactions
* L-Cysteine => 3-Sulfino-L-alanine. L-Cysteine + Oxygen <=> 3-Sulfino-L-alanine (R00893, EC 1.13.11.20). Catalysed by cysteine dioxygenase: cdo1 (133475190).
* L-Cysteate => Taurine. L-Cysteate <=> Taurine + CO2 (R01682, EC 4.1.1.15). Catalysed by glutamate decarboxylase: gad3 (133488579), 133489057, gad2 (133470391), 133487188.
* Taurine => 5-L-Glutamyl-taurine. (5-L-Glutamyl)-peptide + Taurine <=> Peptide + 5-L-Glutamyl-taurine (R01687, EC 2.3.2.2). Catalysed by gamma-glutamyltranspeptidase / glutathione hydrolase: 133466856, 133481041; gamma-glutamyltranspeptidase / glutathione hydrolase / leukotriene-C4 hydrolase: ggt5b (133464984), 133465235, ggt1a (133474624), ggt5a (133474626).
* Taurine => Taurocholate. Choloyl-CoA + Taurine <=> CoA + Taurocholate (R03720, EC 2.3.1.65). Catalysed by bile acid-CoA:amino acid N-acyltransferase: 133483319.
* 3-Sulfino-L-alanine => Hypotaurine. 3-Sulfino-L-alanine <=> Hypotaurine + CO2 (R02466, EC 4.1.1.15). Catalysed by glutamate decarboxylase: gad3, 133489057, gad2, 133487188.
* Hypotaurine => Taurine. Hypotaurine + NADPH + H+ + Oxygen <=> Taurine + NADP+ + H2O (R12959, EC 1.8.1.-). Catalysed by dimethylaniline monooxygenase (N-oxide forming) / hypotaurine monooxygenase: 133480425, 133480426.
* Cysteamine => Hypotaurine. Cysteamine + Oxygen <=> Hypotaurine (R02467, EC 1.13.11.19). Catalysed by cysteamine dioxygenase: adoa (133469397), adob (133486087).

Compounds on the reference map, across all species
Pyruvate; Acetyl-CoA; L-Glutamate; 2-Oxoglutarate; Acetate; L-Alanine; Acetaldehyde; Sulfite; L-Cysteine; Acetyl phosphate; Taurine; L-Cysteate; Hypotaurine; Sulfoacetaldehyde; 3-Sulfino-L-alanine; Cysteamine; Taurocyamine; N-Phosphotaurocyamine; Taurocholate; 2-Hydroxyethanesulfonate; 5-L-Glutamyl-taurine; Aminoacetaldehyde; Sulfoacetate; Sulfoacetyl-CoA

Related pathways
* Cysteine and methionine metabolism; Glutathione metabolism; Pyruvate metabolism; Sulfur metabolism
